1-deoxy-D-xylulose 5-phosphate biosynthesis in Isoptericola dokdonensis DS-3

Class: Metabolic intermediate biosynthesis. Proteins placed by automatic annotation (unreviewed entries).

Sub-pathway: 1-deoxy-D-xylulose 5-phosphate from D-glyceraldehyde 3-phosphate and pyruvate
Step 1 of 1: 1-deoxy-D-xylulose-5-phosphate synthase (EC 2.2.1.7). Genes: dxs (I598_0451, A0A168EHT6)
  D-glyceraldehyde 3-phosphate + pyruvate + H(+) = 1-deoxy-D-xylulose 5-phosphate + CO2 [RHEA:12605]
